Tyrosine metabolism in Pseudaminobacter salicylatoxidans KCT001
Subsystem of EMBL GEMs Pseudaminobacter salicylatoxidans KCT001, a genome-scale metabolic model of Pseudaminobacter salicylatoxidans KCT001. It holds 6 reactions and 6 genes.
The model file names no subsystems; reactions are grouped by the subsystem or pathway that their identifiers have in BiGG, VMH, KEGG or MetaCyc, so a group may be only a fragment of its pathway.

1. 4 Hydroxyphenylpyruvateoxygen oxidoreductase (34HPPOR), EC 1.13.11.27
   3-(4-Hydroxyphenyl)pyruvate + O2 => CO2 + Homogentisate  (cytosol)
   Genes: WP_019173638.1

2. Homogentisateoxygen 1 2 oxidoreductase  decyclizing (HGNTOR), EC 1.13.11.5
   O2 + Homogentisate => H+ + 4 Maleylacetoacetate  (cytosol)
   Genes: WP_019173642.1

3. Maleylacetoacetate isomerase (MACACI), EC 5.2.1.2
   4 Maleylacetoacetate => 4 Fumarylacetoacetate  (cytosol)
   Genes: WP_019173341.1

4. Fumarylacetoacetase (FUMAC), EC 3.7.1.2
   H2O + 4 Fumarylacetoacetate => Acetoacetate + Fumarate + H+  (cytosol)
   Genes: WP_019171604.1

5. 5 carboxymethyl 2 hydroxymuconate delta isomerase (5CM2HMUDI), EC 5.3.3.10
   5-Carboxymethyl-2-hydroxymuconate => 5-Carboxy-2-oxohept-3-enedioate  (cytosol)

6. 2-hydroxyhepta-2,4-diene-1,7-dioate isomerase (HHDDI)
   2-Hydroxyhepta-2-4-dienedioate <=> 2-Oxohept-3-ene-1,7-dioate  (cytosol)
   Genes: WP_019170262.1 or WP_019172508.1